Pathway: Propanoate metabolism - Haloarcula salina MBLA0135
KEGG pathway hsaa00640
Organism: Haloarcula salina MBLA0135
Genes are placed on KEGG's reference pathway by orthology. The organism may not use every step.
Only part of this genome's gene assignments is listed here.
Class: Metabolism > Carbohydrate metabolism

[Reactions]
Propanoate <=> Propanoyl-CoA. ATP + Propanoate + CoA <=> ADP + Orthophosphate + Propanoyl-CoA (R00920, EC 6.2.1.13). Catalysed by acetate---CoA ligase (ADP-forming): ACOZ4I_08155.
Enzyme N6-(dihydrolipoyl)lysine => Enzyme N6-(lipoyl)lysine. Enzyme N6-(dihydrolipoyl)lysine + NAD+ <=> Enzyme N6-(lipoyl)lysine + NADH + H+ (R07618, EC 1.8.1.4). Catalysed by dihydrolipoyl dehydrogenase: lpdA (ACOZ4I_01015).
Succinate <=> Succinyl-CoA. ATP + Succinate + CoA <=> ADP + Orthophosphate + Succinyl-CoA (R00405, EC 6.2.1.5). Catalysed by succinyl-CoA synthetase alpha subunit: sucD (ACOZ4I_06175); succinyl-CoA synthetase beta subunit: sucC (ACOZ4I_06170).
